UMP biosynthesis via salvage pathway in Cariama cristata

Class: Pyrimidine metabolism. Proteins placed by automatic annotation (unreviewed entries).

Sub-pathway: UMP from uridine
Step 1 of 1: uridine/cytidine kinase (EC 2.7.1.48). Genes: N322_08345 (A0A091N3E2)
  uridine + ATP = UMP + ADP + H(+) [RHEA:16825]
  cytidine + ATP = CMP + ADP + H(+) [RHEA:24674]
Step 1 of 1: uridine/cytidine kinase (EC 2.7.1.48). Genes: N322_06297 (A0A091LQR8), N322_10601 (A0A091M8C4)
  cytidine + ATP = CMP + ADP + H(+) [RHEA:24674]
  uridine + ATP = UMP + ADP + H(+) [RHEA:16825]
